Lysine degradation - Kaistella sp. 97-N-M2
KEGG pathway kaq00310
Organism: Kaistella sp. 97-N-M2 (Prokaryotes > Bacteria > Bacteroidota > Kaistella)
Derived from the reference map by orthology, which does not show that the pathway is active here.
Only part of this genome's gene assignments is listed here.
Class: Metabolism > Amino acid metabolism

[Reactions]
  Acetoacetyl-CoA => Acetyl-CoA. 2 Acetyl-CoA <=> CoA + Acetoacetyl-CoA (R00238, EC 2.3.1.9). Catalysed by acetyl-CoA C-acetyltransferase: L0B70_11500.
  [Dihydrolipoyllysine-residue succinyltransferase] S-glutaryldihydrolipoyllysine => Glutaryl-CoA. Glutaryl-CoA + Enzyme N6-(dihydrolipoyl)lysine <=> CoA + [Dihydrolipoyllysine-residue succinyltransferase] S-glutaryldihydrolipoyllysine (R02571, EC 2.3.1.61). Catalysed by 2-oxoglutarate dehydrogenase E2 component (dihydrolipoamide succinyltransferase): L0B70_00600, odhB (L0B70_10120).
  Enzyme N6-(dihydrolipoyl)lysine => Enzyme N6-(lipoyl)lysine. Enzyme N6-(dihydrolipoyl)lysine + NAD+ <=> Enzyme N6-(lipoyl)lysine + NADH + H+ (R07618, EC 1.8.1.4). Catalysed by dihydrolipoyl dehydrogenase: lpdA (L0B70_01085), lpdA (L0B70_11840).
  4-Trimethylammoniobutanal => 4-Trimethylammoniobutanoate. 4-Trimethylammoniobutanal + NAD+ + H2O <=> 4-Trimethylammoniobutanoate + NADH + H+ (R03283, EC 1.2.1.3). Catalysed by aldehyde dehydrogenase (NAD+): L0B70_08390.
